Organism: Flavobacterium faecale. Proteins placed by automatic annotation (unreviewed entries).

Sub-pathway: adenosylcobalamin from cob(II)yrinate a,c-diamide
Step 2 of 7: corrinoid adenosyltransferase (EC 2.5.1.17). Genes: FFWV33_09450 (A0A2S1LDC2)
  2 cob(II)yrinate a,c diamide + reduced [electron-transfer flavoprotein] + 2 ATP = 2 adenosylcob(III)yrinate a,c-diamide + 2 triphosphate + oxidized [electron-transfer flavoprotein] + 3 H(+) [RHEA:11528]
  2 cob(II)alamin + reduced [electron-transfer flavoprotein] + 2 ATP = 2 adenosylcob(III)alamin + 2 triphosphate + oxidized [electron-transfer flavoprotein] + 3 H(+) [RHEA:28671]

Pathway: adenosylcobalamin biosynthesis (cofactor biosynthesis) in Flavobacterium faecale.
